# Phosphotransferase system (PTS) - Clostridium pasteurianum DSM 525 = ATCC 6013
KEGG pathway cpat02060
Organism: Clostridium pasteurianum DSM 525 = ATCC 6013 (Prokaryotes > Bacteria > Clostridia > Clostridium)
Projected from a reference pathway through KEGG orthologs, so not all of it need apply to this organism.
Class: Environmental Information Processing > Membrane transport

Interactions and regulation (reference wiring, genes placed by orthology):
- Key: -> activation, -| inhibition, => induced expression, =| repressed expression, --- binding, -+- dissociation, ..> indirect effect, -/- lost interaction, ... state change.
- ptsI -> hpr (phosphorylation)
- hpr -> crr1 group (crr1, ptsG2, crr2, CLPA_c32550 [crr]); crr1 group; scrA; bglP; the complex of treP + crr1 group; mtlF/mtlA; the complex of manZ1/manZ2 + sorA2 + manX2/manX1; the complex of sorM + sorA1 + sorB + CLPA_c29000 [sorF]; the complex of srlE + CLPA_c28750 [srlB] + srlA; the complex of CLPA_c05970 [gatB] + CLPA_c05980 [gatC] + CLPA_c05960 [gatA]; the complex of ulaA + CLPA_c08170 [ulaC] + CLPA_c08200 [ulaB]; the complex of CLPA_c31870 [gfrC] + CLPA_c31880 [gfrB] + CLPA_c31890 [gfrA]; ptsG1 (phosphorylation)
- crr1 group is linked to D-Glucose 6-phosphate (relation type not given)
- The complex of manZ1/manZ2 + sorA2 + manX2/manX1 is linked to D-Mannose 6-phosphate (relation type not given)
- ptsG1 is linked to D-Glucose 6-phosphate (relation type not given)
- crr1 group is linked to Maltose 6'-phosphate/D-Glucose 6-phosphate (relation type not given)
- The complex of CLPA_c31870 [gfrC] + CLPA_c31880 [gfrB] + CLPA_c31890 [gfrA] is linked to Fructoselysine 6-phosphate/Glucoselysine-6-phosphate (relation type not given)
- The complex of sorM + sorA1 + sorB + CLPA_c29000 [sorF] is linked to Sorbose 1-phosphate (relation type not given)
- bglP is linked to Arbutin 6-phosphate/Salicin 6-phosphate (relation type not given)
- scrA is linked to Sucrose 6-phosphate (relation type not given)
- crr1 group is linked to Arbutin 6-phosphate/Salicin 6-phosphate/6-Phospho-beta-D-glucosyl-(1,4)-D-glucose (relation type not given)
- crr1 group is linked to N-Acetylmuramic acid 6-phosphate (relation type not given)
- The complex of treP + crr1 group is linked to alpha,alpha'-Trehalose 6-phosphate (relation type not given)
- The complex of CLPA_c05970 [gatB] + CLPA_c05980 [gatC] + CLPA_c05960 [gatA] is linked to Galactitol 1-phosphate (relation type not given)
- The complex of srlE + CLPA_c28750 [srlB] + srlA is linked to Sorbitol 6-phosphate (relation type not given)
- mtlF/mtlA is linked to D-Mannitol 1-phosphate (relation type not given)
- The complex of ulaA + CLPA_c08170 [ulaC] + CLPA_c08200 [ulaB] is linked to L-Ascorbate 6-phosphate (relation type not given)
- hpr -> fruA2/fruA3 (phosphorylation)
- D-Glucose is linked to crr1 group (relation type not given)
- D-Mannose is linked to the complex of manZ1/manZ2 + sorA2 + manX2/manX1 (relation type not given)
- fruK is linked to beta-D-Fructose 1,6-bisphosphate (relation type not given)
- Maltose/D-Glucose is linked to crr1 group (relation type not given)
- D-Glucose/D-Glucoside is linked to ptsG1 (relation type not given)
- Sorbose is linked to the complex of sorM + sorA1 + sorB + CLPA_c29000 [sorF] (relation type not given)
- Fructoselysine/Glucoselysine is linked to the complex of CLPA_c31870 [gfrC] + CLPA_c31880 [gfrB] + CLPA_c31890 [gfrA] (relation type not given)
- Sucrose is linked to scrA (relation type not given)
- Arbutin/Salicin is linked to bglP (relation type not given)
- Arbutin/Salicin/Cellobiose is linked to crr1 group (relation type not given)
- alpha,alpha-Trehalose is linked to the complex of treP + crr1 group (relation type not given)
- N-Acetylmuramate is linked to crr1 group (relation type not given)
- D-Sorbitol is linked to the complex of srlE + CLPA_c28750 [srlB] + srlA (relation type not given)
- Galactitol is linked to the complex of CLPA_c05970 [gatB] + CLPA_c05980 [gatC] + CLPA_c05960 [gatA] (relation type not given)
- Mannitol is linked to mtlF/mtlA (relation type not given)
- Ascorbate is linked to the complex of ulaA + CLPA_c08170 [ulaC] + CLPA_c08200 [ulaB] (relation type not given)

Genes:
- ptsI (CLPA_c36290): phosphoenolpyruvate-protein phosphotransferase [K08483; EC 2.7.3.9]
- hpr (CLPA_c20190): phosphocarrier protein HPr [K02784]
- ptsG1 (CLPA_c17380): PTS system glucose-specific EIICBA component [K20118; EC 2.7.1.199]
- crr1 (CLPA_c01230): glucose-specific phosphotransferase enzyme IIA component [K02777; EC 2.7.1.-]
- ptsG2 (CLPA_c18920): PTS system glucose-specific EIICBA component [K02777; EC 2.7.1.-]
- crr2 (CLPA_c20200): glucose-specific phosphotransferase enzyme IIA component [K02777; EC 2.7.1.-]
- CLPA_c32550: PTS system glucose subfamily transporter subunit IIA [K02777; EC 2.7.1.-]
- scrA (CLPA_c29830): PTS system sucrose-specific EIIBC component [K02810; EC 2.7.1.211]
- bglP (CLPA_c05600): PTS system beta-glucoside-specific EIIBCA component [K02757; EC 2.7.1.-]
- aglA (CLPA_c18890): PTS system alpha-glucoside-specific EIICB component [K02750; EC 2.7.1.208, 2.7.1.-]
- malP (CLPA_c32010): PTS system maltose-specific EIICB component [K02750; EC 2.7.1.208, 2.7.1.-]
- treP (CLPA_c03700): PTS system trehalose-specific EIIBC component [K02819; EC 2.7.1.201]
- mtlF (CLPA_c28820): mannitol-specific phosphotransferase enzyme IIA component [K02798; EC 2.7.1.197]
- mtlA (CLPA_c28840): PTS system mannitol-specific EIICB component [K02800; EC 2.7.1.197]
- manX2 (CLPA_c36260): PTS system mannose-specific EIIAB component [K02793; EC 2.7.1.191]
- manX1 (CLPA_c36240): PTS system mannose-specific EIIAB component [K02794; EC 2.7.1.191]
- sorA2 (CLPA_c36230): sorbose permease IIC component [K02795]
- manZ1 (CLPA_c31860): mannose permease IID component [K02796]
- manZ2 (CLPA_c36220): mannose permease IID component [K02796]
- CLPA_c31890: phosphotransferase system, mannose/fructose-specific component IIA [K19506; EC 2.7.1.-]
- CLPA_c31880: putative phosphotransferase enzyme IIB component M6 [K19507; EC 2.7.1.-]
- CLPA_c31870: phosphotransferase system, mannose/fructose/N-acetylgalactosamine-specific component IIC [K19508]
- CLPA_c29000: PTS system, mannose/fructose/sorbose family, IIA component [K02812; EC 2.7.1.206]
- sorB (CLPA_c28990): sorbose-specific phosphotransferase enzyme IIB component [K02813; EC 2.7.1.206]
- sorA1 (CLPA_c28980): sorbose permease IIC component [K02814]
- sorM (CLPA_c28970): sorbose permease IID component [K02815]
- CLPA_c28750: PTS system, glucitol/sorbitol-specific, IIA component [K02781; EC 2.7.1.198]
- srlE (CLPA_c28760): glucitol/sorbitol-specific phosphotransferase enzyme IIB component [K02782; EC 2.7.1.198]
- srlA (CLPA_c28770): glucitol/sorbitol permease IIC component [K02783]
- CLPA_c05960: PTS system galactitol specific transporter subunit IIA [K02773; EC 2.7.1.200]
- CLPA_c05970: PTS system, lactose/cellobiose specific IIB subunit [K02774; EC 2.7.1.200]
- CLPA_c05980: galactitol permease IIC component [K02775]
- CLPA_c08170: PTS system IIA component, L-Asc family [K02821; EC 2.7.1.194]
- CLPA_c08200: PTS system IIB component, L-Asc family [K02822; EC 2.7.1.194]
- ulaA (CLPA_c08180): ascorbate-specific permease IIC component UlaA [K03475]
- fruA2 (CLPA_c39140): PTS system fructose-specific EIIABC component [K02770; EC 2.7.1.202]
- fruA3 (CLPA_c39910): PTS system fructose-specific EIIABC component [K02770; EC 2.7.1.202]
- fruK (CLPA_c39920): 1-phosphofructokinase [K00882; EC 2.7.1.56]
